GMP biosynthesis in Colwellia ponticola

Class: Purine metabolism. Proteins placed by automatic annotation (unreviewed entries).

Sub-pathway: GMP from XMP (L-Gln route)
Step 1 of 1: GMP synthase (glutamine-hydrolyzing) (EC 6.3.5.2). Genes: guaA (FCS21_00775, A0A8H2PP11)
  XMP + L-glutamine + ATP + H2O = GMP + L-glutamate + AMP + diphosphate + 2 H(+) [RHEA:11680]
